MapMan bin: Solute transport > carrier-mediated transport > MFS superfamily > phosphate transporter (PHT4)
Species: Allium sativum
Database: MapMan bin assignment (PLAZA 5.0)
Identifier: 24.2.2.7
Parent bin: Solute transport > carrier-mediated transport > MFS superfamily

Genes assigned to this bin (15):
- Asa0G01263
- Asa0G04174
- Asa0G05718
- Asa0G05847
- Asa1G03609
- Asa3G02106
- Asa3G02107
- Asa3G04470
- Asa4G00348
- Asa4G02366
- Asa4G02367
- Asa5G01489
- Asa5G04159
- Asa7G04395
- Asa8G04561
